MapMan bin: Vesicle trafficking > post-Golgi trafficking > vesicle tethering > GARP/EARP complexes > component VPS53/HIT1
Species: Eucalyptus grandis
Database: MapMan bin assignment (PLAZA 5.0)
Identifier: 22.3.4.8.3
Parent bin: Vesicle trafficking > post-Golgi trafficking > vesicle tethering > GARP/EARP complexes

Genes assigned to this bin (2):
- Eucgr.L01917
- LOC104454084 (vacuolar protein sorting-associated protein 53 A)
